MapMan bin: Solute transport > porins > outer membrane porin (OEP21)
Species: Glycine max
Database: MapMan bin assignment (PLAZA 5.0)
Identifier: 24.4.2
Parent bin: Solute transport > porins

Genes assigned to this bin (1):
- LOC100527917 (uncharacterized LOC100527917)
